S-adenosyl-L-methionine biosynthesis in Mesomycoplasma neurolyticum

Class: Amino-acid biosynthesis. Proteins placed by automatic annotation (unreviewed entries).

Sub-pathway: S-adenosyl-L-methionine from L-methionine
Step 1 of 1: methionine adenosyltransferase (EC 2.5.1.6). Genes: metK (NCTC10166_00553, A0A449A5R9)
  L-methionine + ATP + H2O = S-adenosyl-L-methionine + phosphate + diphosphate [RHEA:21080]
